Pathway: Fructose and mannose metabolism - Anopheles coluzzii
KEGG pathway acoz00051
Organism: Anopheles coluzzii (Eukaryotes > Animals > Insects > Diptera)
Genes are placed on KEGG's reference pathway by orthology. The organism may not use every step.
Class: Metabolism > Carbohydrate metabolism

GDP-Man biosynthesis, Man => GDP-Man (module M01015, complete in this genome):
1. D-Mannose => D-Mannose 6-phosphate. ATP + D-Mannose <=> ADP + D-Mannose 6-phosphate (R01326, EC 2.7.1.1). Catalysed by hexokinase: Hex-A (120960075).
2. D-Mannose 6-phosphate <=> D-Mannose 1-phosphate (R01818, EC 5.4.2.8). Catalysed by phosphomannomutase: Pmm2 (120957852).
3. D-Mannose 1-phosphate => GDP-mannose. GTP + D-Mannose 1-phosphate <=> Diphosphate + GDP-mannose (R00885, EC 2.7.7.13). Catalysed by mannose-1-phosphate guanylyltransferase: Gmppb (120951847), Gmppa (120958131).

GDP-L-Fuc biosynthesis, GDP-Man => GDP-L-Fuc (module M01016, complete in this genome):
1. GDP-mannose => GDP-4-dehydro-6-deoxy-D-mannose. GDP-mannose <=> GDP-4-dehydro-6-deoxy-D-mannose + H2O (R00888, EC 4.2.1.47). Catalysed by GDPmannose 4,6-dehydratase: Gmd (120949264).
2. GDP-4-dehydro-6-deoxy-D-mannose => GDP-L-fucose. GDP-L-fucose + NADP+ <=> GDP-4-dehydro-6-deoxy-D-mannose + NADPH + H+ (R05692, EC 1.1.1.271). Catalysed by GDP-L-fucose synthase: Gmer (120955744).

Further reactions:
D-Fructose 6-phosphate <=> D-Mannose 6-phosphate. D-Mannose 6-phosphate <=> D-Fructose 6-phosphate (R00772, EC 5.3.1.8). Catalysed by mannose-6-phosphate isomerase: Mpi (120952786).
D-Fructose => D-Fructose 6-phosphate. ATP + D-Fructose <=> ADP + D-Fructose 6-phosphate (R00760, EC 2.7.1.1). Catalysed by hexokinase: Hex-A.
D-Fructose 6-phosphate => D-Fructose 1,6-bisphosphate. ATP + D-Fructose 6-phosphate <=> ADP + D-Fructose 1,6-bisphosphate (R00756, EC 2.7.1.11). Catalysed by 6-phosphofructokinase 1: Pfk (120948545).
D-Fructose 1,6-bisphosphate <=> D-Glyceraldehyde 3-phosphate. D-Fructose 1,6-bisphosphate <=> Glycerone phosphate + D-Glyceraldehyde 3-phosphate (R01068, EC 4.1.2.13). Catalysed by fructose-bisphosphate aldolase, class I: Ald1 (120953950).
D-Glyceraldehyde 3-phosphate <=> Glycerone phosphate (R01015, EC 5.3.1.1). Catalysed by triosephosphate isomerase (TIM): Tpi (120961663).
beta-D-Fructose 2,6-bisphosphate => D-Fructose 6-phosphate. beta-D-Fructose 2,6-bisphosphate + H2O <=> D-Fructose 6-phosphate + Orthophosphate (R00763, EC 3.1.3.46). Catalysed by 6-phosphofructo-2-kinase / fructose-2,6-biphosphatase 3: 120960108; 6-phosphofructo-2-kinase / fructose-2,6-biphosphatase 2: 120954763, 120950996.
D-Fructose 1-phosphate <=> Glycerone phosphate + D-Glyceraldehyde (R02568, EC 4.1.2.13). Catalysed by fructose-bisphosphate aldolase, class I: Ald1.
beta-D-Fructose 2,6-bisphosphate => beta-D-Fructose 6-phosphate. beta-D-Fructose 2,6-bisphosphate + H2O <=> beta-D-Fructose 6-phosphate + Orthophosphate (R02731, EC 3.1.3.46). Catalysed by 6-phosphofructo-2-kinase / fructose-2,6-biphosphatase 3: 120960108.
D-Sorbitol <=> D-Fructose. D-Sorbitol + NAD+ <=> D-Fructose + NADH + H+ (R00875, EC 1.1.1.14). Catalysed by L-iditol 2-dehydrogenase: 120952991, 120961541, 120951025, 120951026.
D-Sorbitol <=> alpha-D-Glucose. D-Sorbitol + NADP+ <=> alpha-D-Glucose + NADPH + H+ (R01787, EC 1.1.1.21). Catalysed by aldehyde reductase: 120959702, 120954657, 120954982, 120955027, 120955028, 120955029, 120955030.
L-Fuconate => 2-Dehydro-3-deoxy-L-fuconate. L-Fuconate <=> 2-Dehydro-3-deoxy-L-fuconate + H2O (R03688, EC 4.2.1.68). Catalysed by L-fuconate dehydratase: 120952058.

Compounds on the reference map, across all species:
D-Fructose 6-phosphate; D-Fructose; GDP-mannose; Glycerone phosphate; D-Glyceraldehyde 3-phosphate; D-Mannose; (S)-Lactate; L-Sorbose; alpha-D-Glucose; D-Mannose 6-phosphate; GDP-L-fucose; D-Fructose 1,6-bisphosphate; Mannitol; (S)-Lactaldehyde; Mannan; L-Rhamnose; D-Glyceraldehyde; D-Mannose 1-phosphate; D-Mannitol 1-phosphate; beta-D-Fructose 2,6-bisphosphate; D-Sorbitol; L-Rhamnulose; GDP-D-mannuronate; L-Fucose; D-Fructose 1-phosphate; Sorbitol 6-phosphate; L-Fuculose 1-phosphate; L-Rhamnulose 1-phosphate; GDP-4-dehydro-6-deoxy-D-mannose; Fructan; D-Allose; L-Fuconate; L-Fuculose; (Alginate)n; L-Rhamnonate; L-Rhamnofuranose; 1,4-beta-D-Mannan; Sorbose 1-phosphate; D-Allose 6-phosphate; GDP-6-deoxy-D-talose; L-Fucose 1-phosphate; L-Rhamnono-1,4-lactone; GDP-6-deoxy-D-mannose; beta-D-Fructose 2-phosphate; 2-Dehydro-3-deoxy-L-fuconate; 2-Dehydro-3-deoxy-L-rhamnonate; (beta-D-Mannuronate)n; Oligouronide with 4-deoxy-alpha-L-erythro-hex-4-enopyranuronosyl group; ADP-mannose; 2-(alpha-D-Mannosyl)-3-phosphoglycerate; 2-O-(alpha-D-Mannosyl)-D-glycerate; L-Fucono-1,5-lactone; D-Allulose 6-phosphate; 2,4-Diketo-3-deoxy-L-fuconate; beta-L-Fucopyranose

Modules complete in this genome:
GDP-L-Fuc biosynthesis, GDP-Man => GDP-L-Fuc (M01016)
GDP-Man biosynthesis, Man => GDP-Man (M01015)
GDP-Man biosynthesis, Fru-6P => GDP-Man (M01000)

Related pathways:
Glycolysis / Gluconeogenesis; Galactose metabolism; Ascorbate and aldarate metabolism; N-Glycan biosynthesis; Amino sugar and nucleotide sugar metabolism; Pyruvate metabolism
